Pathway: Non-alcoholic fatty liver disease - Ailuropoda melanoleuca (giant panda)
KEGG pathway aml04932
Organism: Ailuropoda melanoleuca (giant panda) (Eukaryotes > Animals > Mammals > Carnivora)
Projected from a reference pathway through KEGG orthologs, so not all of it need apply to this organism.
Class: Human Diseases > Endocrine and metabolic disease

Non-alcoholic fatty liver disease (NAFLD) represents a spectrum ranging from simple steatosis to more severe steatohepatitis with hepatic inflammation and fibrosis, known as nonalcoholic steatohepatitis (NASH). NASH may further lead to cirrhosis and hepatocellular carcinoma (HCC). This map shows a stage-dependent progression of NAFLD. In the first stage of NAFLD, excess lipid accumulation has been demonstrated. The main cause is the induction of insulin resistance, which leads to a defect in insulin suppression of free fatty acids (FAAs) disposal. In addition, two transcription factors, SREBP-1c and PPAR-alpha, activate key enzymes of lipogenesis and increase the synthesis of FAAs in liver. In the second stage, as a consequence of the progression to NASH, the production of reactive oxygen species (ROS) is enhanced due to oxidation stress through mitochondrial beta-oxidation of fatty acids and endoplamic reticulum (ER) stress, leading to lipid peroxidation. The lipid peroxidation can further cause the production of cytokines (Fas ligand, TNF-alpha, IL-8 and TGF), promoting cell death, inflammation and fibrosis. The activation of JNK, which is induced by ER stress, TNF-alpha and FAAs, is also associated with NAFLD progression. Increased JNK promotes cytokine production and initiation of HCC.

Interactions and regulation (reference wiring, genes placed by orthology):
  Key: -> activation, -| inhibition, => induced expression, =| repressed expression, --- binding, -+- dissociation, ..> indirect effect, -/- lost interaction, ... state change.
  TNF -> TNFRSF1A
  TNFRSF1A -> NFKB1/RELA (indirect effect)
  NFKB1/RELA => IL6/117803984 [IL6]
  IL6/117803984 [IL6] -> IL6R
  IL6R => SOCS3 (indirect effect)
  SOCS3 -| IRS1/IRS2
  IRS1/IRS2 -> PIK3CB group (PIK3CB, PIK3CA, PIK3CD, PIK3R2, PIK3R1, PIK3R3)
  PIK3CB group -> AKT2/AKT3/AKT1 (indirect effect)
  AKT2/AKT3/AKT1 -| GSK3A/GSK3B (phosphorylation)
  INS -> INSR
  INSR -> IRS1/IRS2
  LEP -> LEPR
  LEPR -> PRKAA2 group (PRKAA2, PRKAA1, PRKAB2, PRKAB1, PRKAG2, PRKAG3, PRKAG1) (indirect effect)
  D-Glucose -> MLXIP/MLX/MLXIPL
  MLXIP/MLX/MLXIPL => PKLR
  NR1H3 --- RXRA
  the complex of NR1H3 + RXRA => SREBF1
  ADIPOQ -> ADIPOR1/ADIPOR2
  ADIPOQ -> PPARA (indirect effect)
  ADIPOR1/ADIPOR2 -> PRKAA2 group (indirect effect)
  PPARA --- RXRA
  Fatty acid -> PPARA; CDC42; RAC1; TNF; ERN1; EIF2AK3 (indirect effect)
  Fatty acid -> FASLG
  TNF -> MAPK10/MAPK8/MAPK9 (indirect effect)
  MAPK10/MAPK8/MAPK9 -> ITCH (phosphorylation)
  ITCH -> CASP8 (indirect effect)
  CASP8 -> BID
  BID -> CYCS/105241648 [CYC] (indirect effect)
  CYCS/105241648 [CYC] -> CASP3; CASP7 (indirect effect)
  RAC1 -> MAP3K11
  MAP3K11 -> MAPK10/MAPK8/MAPK9 (indirect effect)
  MAPK10/MAPK8/MAPK9 -> FOS/JUN
  CDC42 -> MAP3K11
  EIF2AK3 phosphorylates EIF2S1
  EIF2S1 -> ATF4
  ATF4 -> DDIT3
  DDIT3 -> BCL2L11
  BCL2L11 -> BAX
  ERN1 -> TRAF2; XBP1
  XBP1 => CEBPA
  TRAF2 -> MAP3K5; IKBKB
  MAP3K5 -> MAPK10/MAPK8/MAPK9
  IKBKB -> NFKB1/RELA
  NFKB1/RELA => IL1A/IL1B; TNF
  FASLG -> FAS
  FAS -> CASP8 (indirect effect)

Genes:
  IL6 (100477151): interleukin 6 (interferon, beta 2) [K05405]
  117803984: interleukin 6 [K05405]
  IL6R (100471277): interleukin-6 receptor subunit alpha-like [K05055]
  SOCS3 (100475555): suppressor of cytokine signaling 3-like [K04696]
  TNF (100471563): tumor necrosis factor-like [K03156]
  TNFRSF1A (100479926): tumor necrosis factor receptor superfamily member 1A-like [K03158]
  NFKB1 (100467906): nuclear factor NF-kappa-B p105 subunit [K02580]
  RELA (100480158): transcription factor p65-like [K04735]
  INS (100483432): insulin-like [K04526]
  INSR (100473956): insulin receptor [K04527; EC 2.7.10.1]
  IRS1 (100477645): insulin receptor substrate 1 [K16172]
  IRS2 (100477685): LOW QUALITY PROTEIN: insulin receptor substrate 2 [K07187]
  PIK3CB (100463775): phosphatidylinositol-4,5-bisphosphate 3-kinase, catalytic subunit beta [K00922; EC 2.7.1.153]
  PIK3CA (100479294): phosphatidylinositol-4 [K00922; EC 2.7.1.153]
  PIK3CD (100479580): phosphatidylinositol-4 [K00922; EC 2.7.1.153]
  PIK3R2 (100475291): phosphatidylinositol 3-kinase regulatory subunit beta-like [K02649]
  PIK3R1 (100483828): phosphatidylinositol 3-kinase regulatory subunit alpha-like [K02649]
  PIK3R3 (100467916): phosphatidylinositol 3-kinase regulatory subunit gamma-like [K02649]
  AKT2 (100468763): v-akt murine thymoma viral oncogene homolog 2 [K04456; EC 2.7.11.1]
  AKT3 (100480414): v-akt murine thymoma viral oncogene homolog 3 (protein kinase B, gamma) [K04456; EC 2.7.11.1]
  AKT1 (100465793): RAC-alpha serine/threonine-protein kinase-like [K04456; EC 2.7.11.1]
  GSK3A (100478597): glycogen synthase kinase-3 alpha [K08822; EC 2.7.11.26]
  GSK3B (100479224): glycogen synthase kinase 3 beta [K03083; EC 2.7.11.26]
  NR1H3 (100474551): oxysterols receptor LXR-alpha isoform X1 [K08536]
  RXRA (100479839): retinoic acid receptor RXR-alpha-like [K08524]
  SREBF1 (100476071): sterol regulatory element-binding protein 1 [K07197]
  MLXIP (100479545): MLX-interacting protein [K09113]
  MLX (100471449): max-like protein X isoform X4 [K09113]
  MLXIPL (100470529): carbohydrate-responsive element-binding protein [K09113]
  PKLR (100474752): pyruvate kinase isozymes R/L-like [K12406; EC 2.7.1.40]
  LEP (100474605): leptin [K05424]
  LEPR (100470278): leptin receptor-like [K05062]
  ADIPOQ (100481319): adiponectin isoform X2 [K07296]
  ADIPOR1 (100481274): adiponectin receptor protein 1 isoform X1 [K07297]
  ADIPOR2 (100473600): adiponectin receptor protein 2 isoform X1 [K07297]
  PRKAA2 (100481376): 5'-AMP-activated protein kinase catalytic subunit alpha-2-like [K07198; EC 2.7.11.31]
  PRKAA1 (100470115): protein kinase, AMP-activated, alpha 1 catalytic subunit [K07198; EC 2.7.11.31]
  PRKAB2 (100475764): 5'-AMP-activated protein kinase subunit beta-2 isoform X2 [K07199]
  PRKAB1 (100463656): 5'-AMP-activated protein kinase subunit beta-1 [K07199]
  PRKAG2 (100480315): 5'-AMP-activated protein kinase subunit gamma-2 isoform X1 [K07200]
  PRKAG3 (100468143): 5'-AMP-activated protein kinase subunit gamma-3 isoform X1 [K07200]
  PRKAG1 (100474747): 5'-AMP-activated protein kinase subunit gamma-1 isoform X1 [K07200]
  MAPK13 (100465223): mitogen-activated protein kinase 13-like [K04441; EC 2.7.11.24]
  MAPK14 (100465476): mitogen-activated protein kinase 14-like [K04441; EC 2.7.11.24]
  MAPK12 (100480235): mitogen-activated protein kinase 12-like [K04441; EC 2.7.11.24]
  MAPK11 (100480483): mitogen-activated protein kinase 11-like [K04441; EC 2.7.11.24]
  PPARA (100474723): peroxisome proliferator-activated receptor alpha isoform X2 [K07294]
  PPARG (100482938): peroxisome proliferator-activated receptor gamma isoform X1 [K08530]
  CDC42 (100465076): cell division control protein 42 homolog [K04393]
  RAC1 (100465648): ras-related C3 botulinum toxin substrate 1 [K04392]
  MAP3K11 (100480913): mitogen-activated protein kinase kinase kinase 11-like [K04419; EC 2.7.11.25]
  MAPK10 (100477951): mitogen-activated protein kinase 10 [K04440; EC 2.7.11.24]
  MAPK8 (100482196): mitogen-activated protein kinase 8 [K04440; EC 2.7.11.24]
  MAPK9 (100477600): mitogen-activated protein kinase 9 [K04440; EC 2.7.11.24]
  ITCH (100480824): itchy E3 ubiquitin protein ligase [K05632; EC 2.3.2.26]
  ERN1 (100474476): endoplasmic reticulum to nucleus signaling 1 [K08852; EC 2.7.11.1, 3.1.26.-]
  TRAF2 (100474087): TRAF family member-associated NFKB activator [K03173; EC 2.3.2.27]
  MAP3K5 (100475304): mitogen-activated protein kinase kinase kinase 5 [K04426; EC 2.7.11.25]
  FOS (100474867): proto-oncogene c-Fos-like [K04379]
  JUN (100483834): transcription factor AP-1-like [K04448]
  IL1A (100481122): interleukin-1 alpha-like [K04383]
  IL1B (100480874): interleukin-1 beta-like [K04519]
  IKBKB (100471679): inhibitor of kappa light polypeptide gene enhancer in B-cells, kinase beta [K07209; EC 2.7.11.10]
  XBP1 (100471419): LOW QUALITY PROTEIN: X-box-binding protein 1 [K09027]
  CEBPA (100469640): CCAAT/enhancer-binding protein alpha [K09055]
  CYP2E1 (100472056): cytochrome P450 2E1-like [K07415; EC 1.14.14.-]
  FASLG (100468235): tumor necrosis factor ligand superfamily member 6-like [K04389]
  CXCL8 (100472054): interleukin-8-like [K10030]
  TGFB1 (100470703): transforming growth factor beta-1 proprotein isoform X1 [K13375]
  EIF2AK3 (100479743): eukaryotic translation initiation factor 2-alpha kinase 3 [K08860; EC 2.7.11.1]
  EIF2S1 (100470706): eukaryotic translation initiation factor 2 subunit 1-like [K03237]
  ATF4 (100476284): cyclic AMP-dependent transcription factor ATF-4-like [K04374]
  DDIT3 (100479063): DNA damage-inducible transcript 3 protein-like [K04452]
  BCL2L11 (100477763): bcl-2-like protein 11-like [K16341]
  BAX (100471095): apoptosis regulator BAX-like [K02159]
  FAS (100473767): tumor necrosis factor receptor superfamily member 6-like [K04390]
  CASP8 (100472842): caspase 8, apoptosis-related cysteine peptidase [K04398; EC 3.4.22.61]
  BID (100465439): BH3-interacting domain death agonist-like [K04726]
  CYCS (100472074): cytochrome c-like [K08738]
  105241648: cytochrome c [K08738]
  CASP3 (100469056): caspase-3-like [K02187; EC 3.4.22.56]
  CASP7 (100471992): caspase-7-like [K04397; EC 3.4.22.60]
  NDUFV1 (100466993): NADH dehydrogenase [ubiquinone] flavoprotein 1 [K03942; EC 7.1.1.2]
  NDUFV2 (100465323): NADH dehydrogenase [ubiquinone] flavoprotein 2 [K03943; EC 7.1.1.2]
  NDUFV3 (100469433): NADH dehydrogenase [ubiquinone] flavoprotein 3 [K03944]
  NDUFA1 (100479846): NADH dehydrogenase [ubiquinone] 1 alpha subcomplex subunit 1-like [K03945]
  117801911: NADH dehydrogenase [ubiquinone] 1 alpha subcomplex subunit 1-like [K03945]
  NDUFA2 (100470822): NADH dehydrogenase [ubiquinone] 1 alpha subcomplex subunit 2-like [K03946]
  NDUFA3 (100484973): NADH dehydrogenase [ubiquinone] 1 alpha subcomplex subunit 3-like [K03947]
  COXFA4L2 (100476950): NADH dehydrogenase [ubiquinone] 1 alpha subcomplex subunit 4-like 2-like [K03948]
  COXFA4 (100475666): NADH dehydrogenase [ubiquinone] 1 alpha subcomplex subunit 4-like [K03948]
  NDUFA5 (100469925): NADH dehydrogenase [ubiquinone] 1 alpha subcomplex subunit 5-like [K03949]
  NDUFA6 (100472043): NADH dehydrogenase [ubiquinone] 1 alpha subcomplex subunit 6-like [K03950]
  NDUFA7 (100474497): NADH dehydrogenase [ubiquinone] 1 alpha subcomplex subunit 7-like [K03951]
  NDUFA8 (100481984): NADH dehydrogenase [ubiquinone] 1 alpha subcomplex subunit 8-like [K03952]
  NDUFA9 (100469424): NADH dehydrogenase [ubiquinone] 1 alpha subcomplex subunit 9 [K03953]
  NDUFA10 (100477408): NADH dehydrogenase [ubiquinone] 1 alpha subcomplex subunit 10 [K03954]
  NDUFAB1 (100477501): acyl carrier protein, mitochondrial [K03955]
  NDUFA11 (100468209): NADH dehydrogenase [ubiquinone] 1 alpha subcomplex subunit 11-like [K03956]
  NDUFA12 (100471683): NADH dehydrogenase [ubiquinone] 1 alpha subcomplex subunit 12-like [K11352]
  NDUFA13 (100480549): NADH dehydrogenase [ubiquinone] 1 alpha subcomplex subunit 13 [K11353]
  NDUFB1 (100478953): NADH dehydrogenase [ubiquinone] 1 beta subcomplex subunit 1-like [K03957]
  117802616: NADH dehydrogenase [ubiquinone] 1 beta subcomplex subunit 1-like [K03957]
  NDUFB2 (100469603): NADH dehydrogenase [ubiquinone] 1 beta subcomplex subunit 2 [K03958]
  NDUFB3 (100472586): NADH dehydrogenase [ubiquinone] 1 beta subcomplex subunit 3-like [K03959]
  NDUFB4 (100476249): NADH dehydrogenase [ubiquinone] 1 beta subcomplex subunit 4-like [K03960]
  NDUFB5 (100481052): NADH dehydrogenase [ubiquinone] 1 beta subcomplex subunit 5 [K03961]
  NDUFB6 (100469963): NADH dehydrogenase [ubiquinone] 1 beta subcomplex subunit 6-like [K03962]
  100467282: NADH dehydrogenase [ubiquinone] 1 beta subcomplex subunit 7-like [K03963]
  117801866: NADH dehydrogenase [ubiquinone] 1 beta subcomplex subunit 7-like [K03963]
  NDUFB8 (100463673): NADH dehydrogenase [ubiquinone] 1 beta subcomplex subunit 8 [K03964]
  NDUFB9 (100468035): NADH dehydrogenase [ubiquinone] 1 beta subcomplex subunit 9-like [K03965]
  NDUFB10 (100479731): NADH dehydrogenase [ubiquinone] 1 beta subcomplex subunit 10-like [K03966]
  NDUFB11 (100467366): NADH dehydrogenase [ubiquinone] 1 beta subcomplex subunit 11 [K11351]
  NDUFS1 (100484187): NADH dehydrogenase (ubiquinone) Fe-S protein 1, 75kDa (NADH-coenzyme Q reductase) [K03934; EC 7.1.1.2]
  NDUFS2 (100481212): NADH dehydrogenase [ubiquinone] iron-sulfur protein 2 [K03935; EC 7.1.1.2]
  NDUFS3 (100477724): NADH dehydrogenase [ubiquinone] iron-sulfur protein 3 [K03936; EC 7.1.1.2]
  NDUFS4 (100467769): NADH dehydrogenase [ubiquinone] iron-sulfur protein 4 [K03937]
  NDUFS5 (100478105): NADH dehydrogenase [ubiquinone] iron-sulfur protein 5-like [K03938]
  NDUFS6 (100478653): NADH dehydrogenase [ubiquinone] iron-sulfur protein 6 [K03939]
  NDUFS7 (100478931): NADH dehydrogenase [ubiquinone] iron-sulfur protein 7 [K03940; EC 7.1.1.2]
  NDUFS8 (100468168): NADH dehydrogenase [ubiquinone] iron-sulfur protein 8 [K03941; EC 7.1.1.2]
  NDUFC1 (100470756): NADH dehydrogenase [ubiquinone] 1 subunit C1 [K03967]
  NDUFC2 (100467558): NADH dehydrogenase [ubiquinone] 1 subunit C2-like [K03968]
  SDHA (100483034): succinate dehydrogenase [ubiquinone] flavoprotein subunit [K00234; EC 1.3.5.1]
  SDHB (100473290): succinate dehydrogenase [ubiquinone] iron-sulfur subunit [K00235; EC 1.3.5.1]
  SDHC (100480530): succinate dehydrogenase cytochrome b560 subunit [K00236]
  SDHD (117794997): succinate dehydrogenase [ubiquinone] cytochrome b small subunit, mitochondrial isoform X1 [K00237]
  UQCRFS1 (100465810): cytochrome b-c1 complex subunit Rieske, mitochondrial [K00411; EC 7.1.1.8]
  CYTB (5179733): cytochrome b [K00412]
  CYC1 (100480854): cytochrome c1 [K00413]
  100469760: LOW QUALITY PROTEIN: cytochrome c1, heme protein, mitochondrial-like [K00413]
  UQCRC1 (100478686): cytochrome b-c1 complex subunit 1 [K00414]
  UQCRC2 (100483213): cytochrome b-c1 complex subunit 2 [K00415]
  UQCRH (100469420): cytochrome b-c1 complex subunit 6 [K00416]
  UQCRB (100466991): cytochrome b-c1 complex subunit 7-like [K00417]
  UQCRQ (100483229): cytochrome b-c1 complex subunit 8 [K00418]
  UQCR10 (100484841): cytochrome b-c1 complex subunit 9-like [K00419]
  UQCR11 (100479434): cytochrome b-c1 complex subunit 10-like [K00420]
  COX3 (5179732): cytochrome c oxidase subunit III [K02262]
  COX1 (5179727): cytochrome c oxidase subunit I [K02256; EC 7.1.1.9]
  COX2 (5179728): cytochrome c oxidase subunit II [K02261]
  COX4I1 (100463627): cytochrome c oxidase subunit 4 isoform 1 [K02263]
  COX4I2 (100470176): cytochrome c oxidase subunit 4 isoform 2 [K02263]
  COX5A (100471452): cytochrome c oxidase subunit 5A [K02264]
  COX5B (100464713): cytochrome c oxidase subunit 5B [K02265]
  COX6A2 (100479689): cytochrome c oxidase subunit 6A2 [K02266]
  COX6A1 (100479884): cytochrome c oxidase subunit 6A1 [K02266]
  100473625: cytochrome c oxidase subunit 6A1, mitochondrial-like [K02266]
  COX6B2 (100472635): cytochrome c oxidase subunit 6B2-like [K02267]
  COX6B1 (100464665): cytochrome c oxidase subunit 6B [K02267]
  109489277: cytochrome c oxidase subunit 6B1-like [K02267]
  COX7A2 (100470634): cytochrome c oxidase subunit 7A2 [K02270]
  COX7A2L (100475268): cytochrome c oxidase subunit 7A-related protein [K02270]
  COX7A1 (100479346): cytochrome c oxidase subunit 7A1 [K02270]
  COX7B (100475526): cytochrome c oxidase subunit 7B [K02271]
  COX7B2 (100466075): cytochrome c oxidase subunit 7B2 [K02271]
  COX7C (100466302): cytochrome c oxidase subunit 7C [K02272]
  COX8A (100475627): cytochrome c oxidase subunit 8A [K02273]

Compounds on the reference map, across all species:
D-Glucose; Fatty acid

Related pathways:
  Fatty acid biosynthesis; Oxidative phosphorylation; PPAR signaling pathway; Protein processing in endoplasmic reticulum; PI3K-Akt signaling pathway; Apoptosis; TNF signaling pathway; Adipocytokine signaling pathway; Type II diabetes mellitus
